Pathway: Citrate cycle (TCA cycle) - Ketobacter alkanivorans
KEGG pathway kak00020
Organism: Ketobacter alkanivorans (Prokaryotes > Bacteria > other Gammaproteobacteria > Ketobacter)
Genes are placed on KEGG's reference pathway by orthology. The organism may not use every step.
Class: Metabolism > Carbohydrate metabolism

The citrate cycle (TCA cycle, Krebs cycle) is an important aerobic pathway for the final steps of the oxidation of carbohydrates and fatty acids. The cycle starts with acetyl-CoA, the activated form of acetate, derived from glycolysis and pyruvate oxidation for carbohydrates and from beta oxidation of fatty acids. The two-carbon acetyl group in acetyl-CoA is transferred to the four-carbon compound of oxaloacetate to form the six-carbon compound of citrate. In a series of reactions two carbons in citrate are oxidized to CO2 and the reaction pathway supplies NADH for use in the oxidative phosphorylation and other metabolic processes. The pathway also supplies important precursor metabolites including 2-oxoglutarate. At the end of the cycle the remaining four-carbon part is transformed back to oxaloacetate. According to the genome sequence data, many organisms seem to lack genes for the full cycle, but contain genes for specific segments.

Citrate cycle (TCA cycle, Krebs cycle) (module M00009, complete in this genome):
(1) Acetyl-CoA + Oxaloacetate <=> Citrate. Citrate + CoA <=> Acetyl-CoA + H2O + Oxaloacetate (R00351, EC 2.3.3.1). Catalysed by citrate synthase: gltA (Kalk_01975), Kalk_05610, Kalk_05615.
(2) Citrate <=> Isocitrate. Citrate <=> cis-Aconitate + H2O (R01325, EC 4.2.1.3). Catalysed by aconitate hydratase 2 / 2-methylisocitrate dehydratase: acnB (Kalk_01525). Then: Isocitrate <=> cis-Aconitate + H2O (R01900, EC 4.2.1.3). Catalysed by aconitate hydratase 2 / 2-methylisocitrate dehydratase: acnB. Alternatively: Citrate <=> Isocitrate (R01324, EC 4.2.1.3). Catalysed by aconitate hydratase 2 / 2-methylisocitrate dehydratase: acnB.
(3) Isocitrate => 2-Oxoglutarate. Isocitrate + NADP+ <=> Oxalosuccinate + NADPH + H+ (R01899, EC 1.1.1.42). Catalysed by isocitrate dehydrogenase: Kalk_10950, Kalk_11020, Kalk_21070. Then: Oxalosuccinate <=> 2-Oxoglutarate + CO2 (R00268, EC 1.1.1.42). Catalysed by isocitrate dehydrogenase: Kalk_10950, Kalk_11020, Kalk_21070. Alternatively: Isocitrate + NADP+ <=> 2-Oxoglutarate + CO2 + NADPH + H+ (R00267, EC 1.1.1.42). Catalysed by isocitrate dehydrogenase: Kalk_10950, Kalk_11020, Kalk_21070.
(4) 2-Oxoglutarate + Enzyme N6-(lipoyl)lysine => [Dihydrolipoyllysine-residue succinyltransferase] S-succinyldihydrolipoyllysine. 2-Oxoglutarate + Thiamin diphosphate <=> 3-Carboxy-1-hydroxypropyl-ThPP + CO2 (R00621, EC 1.2.4.2). Catalysed by 2-oxoglutarate dehydrogenase E1 component: Kalk_01950. Then: 3-Carboxy-1-hydroxypropyl-ThPP + Enzyme N6-(lipoyl)lysine <=> [Dihydrolipoyllysine-residue succinyltransferase] S-succinyldihydrolipoyllysine + Thiamin diphosphate (R03316, EC 1.2.4.2). Catalysed by 2-oxoglutarate dehydrogenase E1 component: Kalk_01950. Alternatively: 2-Oxoglutarate + Enzyme N6-(lipoyl)lysine <=> [Dihydrolipoyllysine-residue succinyltransferase] S-succinyldihydrolipoyllysine + CO2 (R01700, EC 1.2.4.2). Catalysed by 2-oxoglutarate dehydrogenase E1 component: Kalk_01950.
(5) [Dihydrolipoyllysine-residue succinyltransferase] S-succinyldihydrolipoyllysine <=> Succinyl-CoA + Enzyme N6-(dihydrolipoyl)lysine. Succinyl-CoA + Enzyme N6-(dihydrolipoyl)lysine <=> CoA + [Dihydrolipoyllysine-residue succinyltransferase] S-succinyldihydrolipoyllysine (R02570, EC 2.3.1.61). Catalysed by 2-oxoglutarate dehydrogenase E2 component (dihydrolipoamide succinyltransferase): Kalk_01945.
(6) Enzyme N6-(dihydrolipoyl)lysine <=> Enzyme N6-(lipoyl)lysine. Enzyme N6-(dihydrolipoyl)lysine + NAD+ <=> Enzyme N6-(lipoyl)lysine + NADH + H+ (R07618, EC 1.8.1.4). Catalysed by dihydrolipoyl dehydrogenase: lpdA (Kalk_01940).
Alternative to steps 4-5: 2-Oxoglutarate <=> Succinyl-CoA. 2 Reduced ferredoxin + Succinyl-CoA + CO2 + 2 H+ <=> 2 Oxidized ferredoxin + 2-Oxoglutarate + CoA (R01197, EC 1.2.7.11, 1.2.7.3). Catalysed by 2-oxoglutarate/2-oxoacid ferredoxin oxidoreductase subunit alpha: Kalk_07105; 2-oxoglutarate/2-oxoacid ferredoxin oxidoreductase subunit beta: Kalk_07100.
(7) Succinyl-CoA <=> Succinate. ATP + Succinate + CoA <=> ADP + Orthophosphate + Succinyl-CoA (R00405, EC 6.2.1.5). Catalysed by succinyl-CoA synthetase alpha subunit: Kalk_01930; succinyl-CoA synthetase beta subunit: Kalk_01935.
(8) Succinate <=> Fumarate. Quinone + Succinate <=> Hydroquinone + Fumarate (R02164, EC 1.3.5.1). Catalysed by succinate dehydrogenase flavoprotein subunit: Kalk_01960; succinate dehydrogenase iron-sulfur subunit: sdhB (Kalk_01955); succinate dehydrogenase cytochrome b subunit: sdhC (Kalk_01970); succinate dehydrogenase membrane anchor subunit: sdhD (Kalk_01965).
(9) Fumarate <=> (S)-Malate. (S)-Malate <=> Fumarate + H2O (R01082, EC 4.2.1.2). Catalysed by fumarate hydratase, class I: Kalk_19870.
(10) (S)-Malate <=> Oxaloacetate. (S)-Malate + NAD+ <=> Oxaloacetate + NADH + H+ (R00342, EC 1.1.1.37). Catalysed by malate dehydrogenase: Kalk_20930.

Pyruvate oxidation, pyruvate => acetyl-CoA (module M00307, complete in this genome):
(1) Pyruvate + Thiamin diphosphate => 2-(alpha-Hydroxyethyl)thiamine diphosphate. Pyruvate + Thiamin diphosphate <=> 2-(alpha-Hydroxyethyl)thiamine diphosphate + CO2 (R00014, EC 1.2.4.1). Catalysed by pyruvate dehydrogenase E1 component: aceE (Kalk_17545).
(2) 2-(alpha-Hydroxyethyl)thiamine diphosphate + Enzyme N6-(lipoyl)lysine <=> [Dihydrolipoyllysine-residue acetyltransferase] S-acetyldihydrolipoyllysine + Thiamin diphosphate (R03270, EC 1.2.4.1). Catalysed by pyruvate dehydrogenase E1 component: aceE.
(3) [Dihydrolipoyllysine-residue acetyltransferase] S-acetyldihydrolipoyllysine <=> Acetyl-CoA + Enzyme N6-(dihydrolipoyl)lysine. Acetyl-CoA + Enzyme N6-(dihydrolipoyl)lysine <=> CoA + [Dihydrolipoyllysine-residue acetyltransferase] S-acetyldihydrolipoyllysine (R02569, EC 2.3.1.12). Catalysed by pyruvate dehydrogenase E2 component (dihydrolipoyllysine-residue acetyltransferase): aceF (Kalk_17550).
Alternative to steps 1-3: Pyruvate => Acetyl-CoA. Pyruvate + CoA + NAD+ <=> Acetyl-CoA + CO2 + NADH + H+ (R00209, EC 1.2.1.104). Catalysed by pyruvate dehydrogenase E1 component: aceE; dihydrolipoyl dehydrogenase: lpdA; pyruvate dehydrogenase E2 component (dihydrolipoyllysine-residue acetyltransferase): aceF. Alternatively: 2 Reduced ferredoxin + Acetyl-CoA + CO2 + 2 H+ <=> 2 Oxidized ferredoxin + Pyruvate + CoA (R01196, EC 1.2.7.1, 1.2.7.11). Catalysed by 2-oxoglutarate/2-oxoacid ferredoxin oxidoreductase subunit alpha: Kalk_07105; 2-oxoglutarate/2-oxoacid ferredoxin oxidoreductase subunit beta: Kalk_07100; pyruvate-ferredoxin/flavodoxin oxidoreductase: nifJ (Kalk_07045). Alternatively: Pyruvate + CoA + Oxidized flavodoxin <=> Acetyl-CoA + CO2 + Reduced flavodoxin (R10866, EC 1.2.8.1). Catalysed by pyruvate-ferredoxin/flavodoxin oxidoreductase: nifJ.
(4) Enzyme N6-(dihydrolipoyl)lysine <=> Enzyme N6-(lipoyl)lysine. Reaction R07618 (lpdA), as in step 6 of module M00009.

Further reactions:
Oxaloacetate => Phosphoenolpyruvate. ATP + Oxaloacetate <=> ADP + Phosphoenolpyruvate + CO2 (R00341, EC 4.1.1.49). Catalysed by phosphoenolpyruvate carboxykinase (ATP): Kalk_08690.

Compounds on the reference map, across all species:
Pyruvate; Acetyl-CoA; 2-Oxoglutarate; Oxaloacetate; Succinate; Thiamin diphosphate; Phosphoenolpyruvate; Succinyl-CoA; Fumarate; (S)-Malate; Citrate; Isocitrate; cis-Aconitate; 2-(alpha-Hydroxyethyl)thiamine diphosphate; Oxalosuccinate; 3-Carboxy-1-hydroxypropyl-ThPP; Enzyme N6-(lipoyl)lysine; Enzyme N6-(dihydrolipoyl)lysine; [Dihydrolipoyllysine-residue succinyltransferase] S-succinyldihydrolipoyllysine; [Dihydrolipoyllysine-residue acetyltransferase] S-acetyldihydrolipoyllysine

Modules complete in this genome:
Citrate cycle, first carbon oxidation, oxaloacetate => 2-oxoglutarate (M00010)
Citrate cycle, second carbon oxidation, 2-oxoglutarate => oxaloacetate (M00011)
Gluconeogenesis, oxaloacetate => fructose-6P (M00003)
Citrate cycle (TCA cycle, Krebs cycle) (M00009)
Pyruvate oxidation, pyruvate => acetyl-CoA (M00307)

Related pathways:
Glycolysis / Gluconeogenesis; Ascorbate and aldarate metabolism; Fatty acid biosynthesis; Fatty acid degradation; Oxidative phosphorylation; Arginine biosynthesis; Alanine, aspartate and glutamate metabolism; Valine, leucine and isoleucine degradation; Tyrosine metabolism; D-Amino acid metabolism; Glyoxylate and dicarboxylate metabolism
